A KEGG organism pathway
Organism: Janthinobacterium agaricidamnosum (Prokaryotes > Bacteria > Betaproteobacteria > Janthinobacterium)
Derived from the reference map by orthology, which does not show that the pathway is active here.

## Reactions
* 2,3-Dihydroxy-p-cumate => 2-Hydroxy-3-carboxy-6-oxo-7-methylocta-2,4-dienoate. 2,3-Dihydroxy-p-cumate + Oxygen <=> 2-Hydroxy-3-carboxy-6-oxo-7-methylocta-2,4-dienoate (R05248, EC 1.13.11.-). Catalysed by 2,3-dihydroxy-p-cumate/2,3-dihydroxybenzoate 3,4-dioxygenase: GJA_239.
* 2-Hydroxy-3-carboxy-6-oxo-7-methylocta-2,4-dienoate => 2-Hydroxy-6-oxo-7-methylocta-2,4-dienoate. 2-Hydroxy-3-carboxy-6-oxo-7-methylocta-2,4-dienoate <=> 2-Hydroxy-6-oxo-7-methylocta-2,4-dienoate + CO2 (R05377, EC 4.1.1.-). Catalysed by HCOMODA/2-hydroxy-3-carboxy-muconic semialdehyde decarboxylase: GJA_238.
* 2-Hydroxy-2,4-pentadienoate => 4-Hydroxy-2-oxopentanoate. 2-Hydroxy-2,4-pentadienoate + H2O <=> 4-Hydroxy-2-oxopentanoate (R02601, EC 4.2.1.80). Catalysed by 2-oxopent-4-enoate/cis-2-oxohex-4-enoate hydratase: xylJ (GJA_236).
* 4-Hydroxy-2-oxopentanoate => Pyruvate + Acetaldehyde. Acetaldehyde + Pyruvate <=> 4-Hydroxy-2-oxopentanoate (R00750, EC 4.1.3.39). Catalysed by 4-hydroxy 2-oxovalerate aldolase: dmpG (GJA_232).
* Acetaldehyde <=> Acetyl-CoA. Acetaldehyde + CoA + NAD+ <=> Acetyl-CoA + NADH + H+ (R00228, EC 1.2.1.10). Catalysed by acetaldehyde dehydrogenase: GJA_233.
* 2-Hydroxy-5-methyl-cis,cis-muconic semialdehyde => 2-Hydroxy-5-methyl-cis,cis-muconate. 2-Hydroxy-5-methyl-cis,cis-muconic semialdehyde + NAD+ + H2O <=> 2-Hydroxy-5-methyl-cis,cis-muconate + NADH + H+ (R05353, EC 1.2.1.85). Catalysed by aminomuconate-semialdehyde/2-hydroxymuconate-6-semialdehyde dehydrogenase: GJA_237.
* 2-Hydroxy-5-methyl-cis,cis-muconate <=> 2-Oxo-5-methyl-cis-muconate (R05389, EC 5.3.2.6). Catalysed by 4-oxalocrotonate tautomerase: dmpI (GJA_234), dmpI (GJA_2469).
* 2-Oxo-5-methyl-cis-muconate => 2-Hydroxy-cis-hex-2,4-dienoate. 2-Oxo-5-methyl-cis-muconate <=> 2-Hydroxy-cis-hex-2,4-dienoate + CO2 (R05374, EC 4.1.1.77). Catalysed by 2-oxo-3-hexenedioate decarboxylase: dmpH (GJA_235).
* 2-Hydroxy-cis-hex-2,4-dienoate => 4-Hydroxy-2-oxohexanoic acid. 2-Hydroxy-cis-hex-2,4-dienoate + H2O <=> 4-Hydroxy-2-oxohexanoic acid (R05864, EC 4.2.1.132). Catalysed by 2-oxopent-4-enoate/cis-2-oxohex-4-enoate hydratase: xylJ.

The pathway described above: Xylene degradation - Janthinobacterium agaricidamnosum
KEGG pathway jag00622
Class: Metabolism > Xenobiotics biodegradation and metabolism
